Carbohydrate-active enzymes of one genome, by CAZy family (locus or protein name [GenBank protein]).
Glycoside Hydrolases (GH) in 48 proteins; GlycosylTransferases (GT) in 60 proteins; Polysaccharide Lyases (PL) in 7 proteins; Carbohydrate Esterases (CE) in 4 proteins; Carbohydrate-Binding Modules (CBM) in 12 proteins

GH2 (5): orf32 [CAL65022.1]; orf1683 [CAL66669.1]; orf1703 [CAL66689.1]; orf1711 [CAL66697.1]; orf1722 [CAL66708.1]
GH2+CBMnc (1): orf365 [CAL65354.1]
GH3 (3): orf364 [CAL65353.1]; orf1621 [CAL66607.1]; GFO_3467 [CAL68406.1]
GH13 (3): orf2113 [CAL67097.1]; orf2114 [CAL67098.1]; orf2122 [CAL67106.1]
GH15 (1): orf1029 [CAL66016.1]
GH16 (5): orf1698 [CAL66684.1]; orf1699 [CAL66685.1]; orf1712 [CAL66698.1]; orf1813 [CAL66799.1]; laminarinase (GFO_3468) [CAL68407.1]
GH16+CBM16+CBM99+CBM6 (1): orf1709 [CAL66695.1]
GH23 (1): orf1057 [CAL66044.1]
GH23+CBM50+CBM50 (1): orf3253 [CAL68236.1]
GH29 (1): orf1694 [CAL66680.1]
GH31 (1): orf2962 [CAL67944.1]
GH32 (1): orf10 [CAL65000.1]
GH37 (1): orf745 [CAL65732.1]
GH43 (5): orf363 [CAL65352.1]; orf681 [CAL65668.1]; orf683 [CAL65670.1]; orf684 [CAL65671.1]; orf685 [CAL65672.1]
GH51 (1): orf680 (ArfA) [CAL65667.1]
GH53 (1): orf33 [CAL65023.1]
GH63 (2): orf1720 [CAL66706.1]; orf1168 [CAL66155.1]
GH65 (1): orf2115 [CAL67099.1]
GH73+CBM50 (1): orf238 [CAL65227.1]
GH97 (2): orf695 [CAL65682.1]; orf3401 [CAL68384.1]
GH113 (1): GFO_3614 [CAL68552.1]
GH117 (1): GFO_1720 [CAL66690.1]
GH144 (2): GFO_0363 [CAL65349.1]; GFO_0364 [CAL65350.1]
GH146 (1): GFO_0692 (orf682) [CAL65669.1]
GH147 (1): orf2124 [CAL67108.1]
GH171 (1): GFO_2399 [CAL67358.1]
GHnc (1): GFO_2417 [CAL67373.1]
GT2 (25): orf16 [CAL65006.1]; orf74 [CAL65063.1]; orf108 [CAL65097.1]; orf551 (WcaE) [CAL65540.1]; orf554 [CAL65543.1]; orf556 [CAL65545.1]; orf571 [CAL65560.1]; orf645 [CAL65632.1]; orf826 [CAL65813.1]; orf831 [CAL65818.1]; orf1048 [CAL66035.1]; orf1206 [CAL66193.1]; orf1642 [CAL66628.1]; orf555 [CAL65544.1]; orf570 [CAL65559.1]; orf1723 [CAL66709.1]; orf2011 [CAL66995.1]; orf2012 [CAL66996.1]; orf2260 [CAL67244.1]; orf2297 [CAL67281.1]; orf3244 [CAL68227.1]; orf3568 [CAL68551.1]; orf3573 [CAL68556.1]; orf3574 [CAL68557.1]; orf2849 [CAL67833.1]
GT4 (13): orf546 [CAL65535.1]; orf569 [CAL65558.1]; orf577 [CAL65566.1]; orf578 [CAL65567.1]; orf1620 [CAL66606.1]; orf574 [CAL65563.1]; orf575 [CAL65564.1]; orf1970 [CAL66954.1]; orf1983 [CAL66967.1]; orf1984 [CAL66968.1]; orf1985 [CAL66969.1]; orf2261 [CAL67245.1]; orf2262 [CAL67246.1]
GT5 (2): orf2778 [CAL67762.1]; orf3500 (fragment) [CAL68483.1]
GT9 (2): orf2257 [CAL67241.1]; orf3238 [CAL68221.1]
GT11 (1): orf553 [CAL65542.1]
GT19 (1): orf2931 [CAL67913.1]
GT20 (1): orf1028 [CAL66015.1]
GT28 (1): orf2738 (MurG) [CAL67722.1]
GT30 (1): orf270 [CAL65259.1]
GT51 (3): orf1523 [CAL66510.1]; orf3202 [CAL68184.1]; orf3305 [CAL68288.1]
GT119 (2): GFO_2962 (MrdB) [CAL67909.1]; GFO_2769 (FtsW) [CAL67723.1]
GTnc (8): orf1537 [CAL66524.1]; orf552 [CAL65541.1]; orf559 [CAL65548.1]; orf561 [CAL65550.1]; orf1774 [CAL66760.1]; orf2673 [CAL67657.1]; orf2003 [CAL66987.1]; GFO_0564 [CAL65547.1]
PL6 (1): orf1134 [CAL66121.1]
PL7 (4): orf1132 [CAL66119.1]; orf1135 [CAL66122.1]; orf1143 [CAL66130.1]; orf1144 [CAL66131.1]
PL17 (2): orf1137 (fragment) [CAL66124.1]; GFO_1151 (orf1138) (fragment) [CAL66125.1]
CE4 (2): orf144 [CAL65133.1]; orf1645 [CAL66631.1]
CE11 (1): orf1759 [CAL66745.1]
CE14 (1): orf752 [CAL65739.1]
CBM48+GH13 (1): orf2961 [CAL67943.1]
CBM50 (1): orf3387 [CAL68370.1]
CBM50+CBM50+CBM50+CBM50 (1): GFO_2227 [CAL67192.1]
CBM102+CBM102+CBM102+CBM102 (1): SGBP (Cf-SGBP; GFO_3465; GFO_RS17395) [CAL68404.1]
CBM103+GH16 (1): laminarinase (Cf-GH16_3; GFO_3466; GFO_RS16360) [CAL68405.1]
CBMnc (1): GFO_1155 [CAL66129.1]

Name of this entry: Christiangramia forsetii KT0803.